Organism: Zooshikella ganghwensis. Proteins placed by automatic annotation (unreviewed entries).

Sub-pathway: 1,4-dihydroxy-2-naphthoate from chorismate
Step 2 of 7: 2-succinyl-5-enolpyruvyl-6-hydroxy-3-cyclohexene-1-carboxylic-acid synthase (EC 2.2.1.9). Genes: menD (B9G39_15590, A0A4V1INS4)
  isochorismate + 2-oxoglutarate + H(+) = 5-enolpyruvoyl-6-hydroxy-2-succinyl-cyclohex-3-ene-1-carboxylate + CO2 [RHEA:25593]
Step 6 of 7: 1,4-dihydroxy-2-naphthoyl-CoA synthase (EC 4.1.3.36). Genes: menB (B9G39_15585, A0A4P9VRP9)
  2-succinylbenzoyl-CoA + H(+) = 1,4-dihydroxy-2-naphthoyl-CoA + H2O [RHEA:26562]

Pathway: 1,4-dihydroxy-2-naphthoate biosynthesis (quinol/quinone metabolism) in Zooshikella ganghwensis.
